Riboflavin/FAD biosynthesis in Filimonas lacunae NBRC 104114

Genome GCF_002355595.1 (Bacteroidota); 7 of 12 orthologous groups present.

- ribA, GTP cyclohydrolase II (COG0807; EC 3.5.4.25): FLA_RS22180 (WP_076374456.1, 401 aa)
- RibD1, Diaminohydroxyphosphoribosylaminopyrimidine deaminase (COG0117; EC 3.5.4.26): FLA_RS21425 (WP_076382300.1, 351 aa)
- RibD2, 5-amino-6-(5-phosphoribosylamino)uracil reductase (COG1985; EC 1.1.1.193): FLA_RS21425 (WP_076382300.1, 351 aa), FLA_RS26330 (WP_076375957.1, 236 aa)
- RibB, 3,4-dihydroxy-2-butanone 4-phosphate synthase (COG0108; EC 4.1.99.12): FLA_RS22180 (WP_076374456.1, 401 aa)
- RibE, 6,7-dimethyl-8-ribityllumazine synthase (COG0054; EC 2.5.1.78): FLA_RS19890 (WP_076379237.1, 160 aa)
- RibC, Riboflavin synthase (COG0307; EC 2.5.1.9): FLA_RS03315 (WP_076381970.1, 194 aa)
- RibF1, FAD synthase (COG0196; EC 2.7.7.2): FLA_RS08250 (WP_076381199.1, 315 aa)
Not found in this genome: gch3 (COG2429), ArfB (COG1402), RibCA (COG1731), RifK (COG1339), RibL (COG0615)
